Organism: Mus musculus (translated from human by orthology)
Evidence: text mining, prediction, high-throughput screens or automatic expansion of pathway diagrams; not curated as such by hand

Text-mined or predicted regulation:
- Phosphorylation at Ser55 by Gsk3b [KEA; PMID 17570479]; Mapk14 [KEA; PMID 17570479]
- Phosphorylation at Ser75 by Gsk3b [KEA; PMID 17570479]; Mapk14 [KEA; PMID 17570479]

Target: Cdc6
Identifier: O89033
Protein name: DNA replication factor CDC6